UMP biosynthesis via salvage pathway in Drosophila guanche

Class: Pyrimidine metabolism. Proteins placed by automatic annotation (unreviewed entries).

Sub-pathway: UMP from uridine
Step 1 of 1: uridine/cytidine kinase (EC 2.7.1.48). Genes: DGUA_6G002356 (A0A3B0JH38), DGUA_6G018132 (A0A3B0JM33)
  uridine + ATP = UMP + ADP + H(+) [RHEA:16825]
  cytidine + ATP = CMP + ADP + H(+) [RHEA:24674]

Sub-pathway: uracil from uridine (phosphorylase route)
Step 1 of 1: uridine phosphorylase (EC 2.4.2.3); pyrimidine-nucleoside phosphorylase (EC 2.4.2.2). Genes: DGUA_6G006104 (A0A3B0K031)
  uridine + phosphate = alpha-D-ribose 1-phosphate + uracil [RHEA:24388]
